# Ribosome - Psychrobacter noctis
KEGG pathway pnoc03010
Organism: Psychrobacter noctis (Prokaryotes > Bacteria > other Gammaproteobacteria > Psychrobacter)
Genes are placed on KEGG's reference pathway by orthology. The organism may not use every step.
Only part of this genome's gene assignments is listed here.
Class: Genetic Information Processing > Translation

## Genes
  rplK (IEE84_11520): large subunit ribosomal protein L11 [K02867]
  rplN (IEE84_02660): large subunit ribosomal protein L14 [K02874]
  rplP (IEE84_02645): large subunit ribosomal protein L16 [K02878]
  rpmB (IEE84_10515): large subunit ribosomal protein L28 [K02902]
  rpmG (IEE84_10520): large subunit ribosomal protein L33 [K02913]
  rpmJ (IEE84_02715): large subunit ribosomal protein L36 [K02919]
  rpsL (IEE84_11555): small subunit ribosomal protein S12 [K02950]
  rpsN (IEE84_02675): small subunit ribosomal protein S14 [K02954]
  rpsS (IEE84_02630): small subunit ribosomal protein S19 [K02965]
  rpsG (IEE84_11550): small subunit ribosomal protein S7 [K02992]
